Terpenoid backbone biosynthesis - Brachybacterium avium
KEGG pathway brv00900
Organism: Brachybacterium avium (Prokaryotes > Bacteria > Actinomycetota > Brachybacterium)
Genes are placed on KEGG's reference pathway by orthology. The organism may not use every step.
Only part of this genome's gene assignments is listed here.
Class: Metabolism > Metabolism of terpenoids and polyketides

Terpenoids, also known as isoprenoids, are a large class of natural products consisting of isoprene (C5) units. There are two biosynthetic pathways, the mevalonate pathway and the non-mevalonate pathway or the MEP/DOXP pathway, for the terpenoid building blocks: isopentenyl diphosphate (IPP) and dimethylallyl diphosphate (DMAPP). The action of prenyltransferases then generates higher-order building blocks: geranyl diphosphate (GPP), farsenyl diphosphate (FPP), and geranylgeranyl diphosphate (GGPP), which are the precursors of monoterpenoids (C10), sesquiterpenoids (C15), and diterpenoids (C20), respectively. Condensation of these building blocks gives rise to the precursors of sterols (C30) and carotenoids (C40). The MEP/DOXP pathway is absent in higher animals and fungi, but in green plants the MEP/DOXP and mevalonate pathways co-exist in separate cellular compartments. The MEP/DOXP pathway, operating in the plastids, is responsible for the formation of essential oil monoterpenes and linalyl acetate, some sesquiterpenes, diterpenes, and carotenoids and phytol. The mevalonate pathway, operating in the cytosol, gives rise to triterpenes, sterols, and most sesquiterpenes.

C5 isoprenoid biosynthesis, mevalonate pathway (module M00095, complete in this genome)
Step 1: Acetyl-CoA <=> Acetoacetyl-CoA. 2 Acetyl-CoA <=> CoA + Acetoacetyl-CoA (R00238, EC 2.3.1.9). Catalysed by acetyl-CoA C-acetyltransferase: CFK39_04860, CFK39_07505.
Step 2: Acetoacetyl-CoA + Acetyl-CoA => (S)-3-Hydroxy-3-methylglutaryl-CoA. (S)-3-Hydroxy-3-methylglutaryl-CoA + CoA <=> Acetyl-CoA + H2O + Acetoacetyl-CoA (R01978, EC 2.3.3.10). Catalysed by hydroxymethylglutaryl-CoA synthase: CFK39_07225.
Step 3: (S)-3-Hydroxy-3-methylglutaryl-CoA => (R)-Mevalonate. Reaction R02082.
Step 4: (R)-Mevalonate => (R)-5-Phosphomevalonate. ATP + (R)-Mevalonate <=> ADP + (R)-5-Phosphomevalonate (R02245, EC 2.7.1.36). Catalysed by mevalonate kinase: mvk (CFK39_07200).
Step 5: (R)-5-Phosphomevalonate => (R)-5-Diphosphomevalonate. ATP + (R)-5-Phosphomevalonate <=> ADP + (R)-5-Diphosphomevalonate (R03245, EC 2.7.4.2). Catalysed by phosphomevalonate kinase: CFK39_07210.
Step 6: (R)-5-Diphosphomevalonate => Isopentenyl diphosphate. ATP + (R)-5-Diphosphomevalonate <=> ADP + Orthophosphate + Isopentenyl diphosphate + CO2 (R01121, EC 4.1.1.33). Catalysed by diphosphomevalonate decarboxylase: mvaD (CFK39_07205).
Step 7: Isopentenyl diphosphate <=> Dimethylallyl diphosphate (R01123, EC 5.3.3.2). Catalysed by isopentenyl-diphosphate Delta-isomerase: CFK39_10225.

Further reactions
- D-Glyceraldehyde 3-phosphate + Pyruvate <=> 1-Deoxy-D-xylulose 5-phosphate. Pyruvate + D-Glyceraldehyde 3-phosphate <=> 1-Deoxy-D-xylulose 5-phosphate + CO2 (R05636, EC 2.2.1.7). Catalysed by 1-deoxy-D-xylulose-5-phosphate synthase: CFK39_15240.
- 2-C-Methyl-D-erythritol 4-phosphate => 4-(Cytidine 5'-diphospho)-2-C-methyl-D-erythritol. 2-C-Methyl-D-erythritol 4-phosphate + CTP <=> 4-(Cytidine 5'-diphospho)-2-C-methyl-D-erythritol + Diphosphate (R05633, EC 2.7.7.60). Catalysed by 2-C-methyl-D-erythritol 4-phosphate cytidylyltransferase: CFK39_12645, CFK39_12655.
- Geranyl diphosphate + Isopentenyl diphosphate => 2-cis,6-trans-Farnesyl diphosphate. Geranyl diphosphate + Isopentenyl diphosphate <=> 2-cis,6-trans-Farnesyl diphosphate + Diphosphate (R08528, EC 2.5.1.68). Catalysed by short-chain Z-isoprenyl diphosphate synthase: CFK39_03895.

Modules complete in this genome
- C5 isoprenoid biosynthesis, mevalonate pathway (M00095)
- C5 isoprenoid biosynthesis, non-mevalonate pathway (M00096)
